Solute transport > carrier-mediated transport > BART superfamily > AEC family
Arabidopsis thaliana, MapMan bin assignment (PLAZA 5.0)

Identifier: 24.2.5.2
Parent bin: Solute transport > carrier-mediated transport > BART superfamily
Child terms with annotated genes: Solute transport > carrier-mediated transport > BART superfamily > AEC family > auxin efflux transporter (PIN) (8); Solute transport > carrier-mediated transport > BART superfamily > AEC family > auxin transporter (PILS) (7)

Solute transport > carrier-mediated transport > BART superfamily > AEC family > auxin efflux transporter (PIN) (8):
PIN8, PIN6, EIR1, PIN7, PIN4, PIN1, PIN3, PIN5

Solute transport > carrier-mediated transport > BART superfamily > AEC family > auxin transporter (PILS) (7):
AT5G65980, AT1G71090, AT1G20925, AT1G76530, AT5G01990, AT1G76520, AT2G17500
